Carbohydrates and related molecules in bacterium JKG1
Subsystem of EMBL GEMs bacterium JKG1, a genome-scale metabolic model of bacterium JKG1. It holds 8 reactions and 4 genes.
The model file names no subsystems; reactions are grouped by the subsystem or pathway that their identifiers have in BiGG, VMH, KEGG or MetaCyc, so a group may be only a fragment of its pathway.

1. Aldehyde dehydrogenase  propanal  NAD (ALDD3)
   H2O + NAD+ + Propanal => 2 H+ + NADH + Propionate (n-C3:0)  (cytosol)
   Genes: WP_029215445.1

2. Aldehyde dehydrogenase  aminoacetaldehyde  NAD (ALDD31_1)
   H2O + NAD+ + Aminoacetaldehyde => Glycine + H+ + NADH  (cytosol)
   Genes: WP_029215445.1

3. Aldehyde dehydrogenase  hexanal  NAD (ALDD6), EC 1.2.1.3, 1.2.1.36, 1.2.1.48
   H2O + NAD+ + Hexanal => 2 H+ + Hexanoate (n-C6:0) + NADH  (cytosol)
   Genes: WP_029215445.1

4. Glyoxalate carboligase (GLXCBL), EC 4.1.1.47
   2 Glyoxylate + H+ => CO2 + 2 Hydroxy 3 oxopropanoate  (cytosol)

5. 2 hydroxy 3 oxopropionate reductase  NAD (HOXPRx), EC 1.1.1, 1.1.1.60
   (R)-Glycerate + NAD+ <=> H+ + NADH + 2 Hydroxy 3 oxopropanoate  (cytosol)
   Genes: WP_026370989.1

6. Alpha N arabinofuranosidase (LAAF)
   3 H2O + Alpha L Arabinan => 3 L-Arabinose  (extracellular space)
   Genes: WP_025745775.1

7. Methyl cis aconitase (MCA)
   2-Methylcitrate <=> Methylisocitrate  (cytosol)

8. Maltodextrin glucosidase  dextrin (MLTG6)
   2 H2O + Dextrin => 2 D-Glucose  (cytosol)
   Genes: WP_026370521.1